# Protein biosynthesis > translation initiation > Pre-Initiation Complex (PIC) module > eIF3 mRNA-to-PIC binding complex > component eIF3l

Organism: Cardamine hirsuta
Source: MapMan bin assignment (PLAZA 5.0)

Genes assigned to this bin (2):
- CARHR187670
- CARHR289290

Identifier: 17.4.1.3.12
Parent bin: Protein biosynthesis > translation initiation > Pre-Initiation Complex (PIC) module > eIF3 mRNA-to-PIC binding complex
